(R)-pantothenate biosynthesis in Cryobacterium cryoconiti

Class: Cofactor biosynthesis. Proteins placed by automatic annotation (unreviewed entries).

Sub-pathway: (R)-pantoate from 3-methyl-2-oxobutanoate
Step 1 of 2: 3-methyl-2-oxobutanoate hydroxymethyltransferase (EC 2.1.2.11). Genes: panB (E3T49_02980, A0A4Y8JY65)
  (6R)-5,10-methylene-5,6,7,8-tetrahydrofolate + 3-methyl-2-oxobutanoate + H2O = 2-dehydropantoate + (6S)-5,6,7,8-tetrahydrofolate [RHEA:11824]
Step 2 of 2: 2-dehydropantoate 2-reductase (EC 1.1.1.169). Genes: E3T49_11450 (A0A4Y8JVF6)
  (R)-pantoate + NADP(+) = 2-dehydropantoate + NADPH + H(+) [RHEA:16233]

Sub-pathway: (R)-pantothenate from (R)-pantoate and beta-alanine
Step 1 of 1: pantoate--beta-alanine ligase (AMP-forming) (EC 6.3.2.1). Genes: panC (E3T49_01235, A0A4Y8K0Y3)
  (R)-pantoate + beta-alanine + ATP = (R)-pantothenate + AMP + diphosphate + H(+) [RHEA:10912]
